Pyridoxal 5'-phosphate salvage in Catellatospora methionotrophica

Class: Cofactor metabolism. Proteins placed by automatic annotation (unreviewed entries).

Sub-pathway: pyridoxal 5'-phosphate from pyridoxine 5'-phosphate
Step 1 of 1: pyridoxal 5'-phosphate synthase (EC 1.4.3.5). Genes: pdxH_2 (Cme02nite_69190, A0A8J3PIN4)
  pyridoxine 5'-phosphate + O2 = pyridoxal 5'-phosphate + H2O2 [RHEA:15149]
  pyridoxamine 5'-phosphate + O2 + H2O = pyridoxal 5'-phosphate + H2O2 + NH4(+) [RHEA:15817]
